Organism: Homo sapiens
Evidence: text mining, prediction, high-throughput screens or automatic expansion of pathway diagrams; not curated as such by hand

Text-mined or predicted regulation:
- MITF (Microphthalmia-associated transcription factor) induces transcription of [this gene product] [ExTRI; PMID 20550935]
- PAX6 (Paired box protein Pax-6) induces transcription of [this gene product] [ExTRI; PMID 16675956]
- Transcription factors without a cited paper, each regulates transcription of [this gene product]: CEBPA, CTCF, E2F1, E2F4, EGR1, ESR1, FOS, FOXA1, GATA3, HNF4A, PRDM14, RUNX1, TFAP2C [PAZAR, DoRothEA confidence D]; ETS1, STAT1 [HOCOMOCO, PAZAR, DoRothEA confidence C]; FOXP1, IRF1 [ReMap, DoRothEA confidence D]; NR2C2 [ARACNe-GTEx, ReMap, DoRothEA confidence C]; STAT3 [ENCODE-proximal]

Target: DICER1
Identifier: Q9UPY3
Protein name: Endoribonuclease Dicer